# Tyrosine metabolism - Nestor notabilis (Kea)
KEGG pathway nnt00350
Organism: Nestor notabilis (Kea) (Eukaryotes > Animals > Birds > Psittaciformes)
Projected from a reference pathway through KEGG orthologs, so not all of it need apply to this organism.
Class: Metabolism > Amino acid metabolism

[Tyrosine degradation, tyrosine => homogentisate (module M00044, complete in this genome)]
(1) L-Tyrosine => 3-(4-Hydroxyphenyl)pyruvate. L-Tyrosine + 2-Oxoglutarate <=> 3-(4-Hydroxyphenyl)pyruvate + L-Glutamate (R00734, EC 2.6.1.1, 2.6.1.5). Catalysed by tyrosine aminotransferase: TAT (104399085); aspartate aminotransferase, cytoplasmic: GOT1 (104407823); aspartate aminotransferase, mitochondrial: GOT2 (104400026). Alternatively: L-Tyrosine + H2O + Oxygen <=> 3-(4-Hydroxyphenyl)pyruvate + Ammonia + Hydrogen peroxide (R00729, EC 1.4.3.2). Catalysed by L-amino-acid oxidase: IL4I1 (104410174).
(2) 3-(4-Hydroxyphenyl)pyruvate => Homogentisate. 3-(4-Hydroxyphenyl)pyruvate + Oxygen <=> Homogentisate + CO2 (R02521, EC 1.13.11.27). Catalysed by 4-hydroxyphenylpyruvate dioxygenase: HPD (104404374).
(3) Homogentisate => 4-Maleylacetoacetate. Homogentisate + Oxygen <=> 4-Maleylacetoacetate (R02519, EC 1.13.11.5). Catalysed by homogentisate 1,2-dioxygenase: HGD (104406962).
(4) 4-Maleylacetoacetate <=> 4-Fumarylacetoacetate (R03181, EC 5.2.1.2). Catalysed by maleylacetoacetate isomerase: GSTZ1 (104404854).
(5) 4-Fumarylacetoacetate => Acetoacetate + Fumarate. Acetoacetate + Fumarate <=> 4-Fumarylacetoacetate + H2O (R01364, EC 3.7.1.2). Catalysed by fumarylacetoacetase: FAH (104410272).

[Catecholamine biosynthesis, tyrosine => dopamine => noradrenaline => adrenaline (module M00042, partly present)]
(1) L-Tyrosine => 3,4-Dihydroxy-L-phenylalanine. L-Tyrosine + Oxygen <=> 3,4-Dihydroxy-L-phenylalanine + H2O (R00731, EC 1.14.18.1). Catalysed by tyrosinase: TYR (104405533). Alternatively: Tetrahydrobiopterin + L-Tyrosine + Oxygen <=> 3,4-Dihydroxy-L-phenylalanine + Dihydrobiopterin + H2O (R01815, EC 1.14.16.2). Catalysed by tyrosine 3-monooxygenase: 104404096, 104404956.
(2) 3,4-Dihydroxy-L-phenylalanine => Dopamine. 3,4-Dihydroxy-L-phenylalanine <=> Dopamine + CO2 (R02080, EC 4.1.1.28). Catalysed by aromatic-L-amino-acid/L-tryptophan decarboxylase: DDC (104413011).
(3) Dopamine => L-Noradrenaline. Dopamine + 2 Ascorbate + Oxygen <=> L-Noradrenaline + 2 Monodehydroascorbate + H2O (R02535, EC 1.14.17.1). Catalysed by dopamine beta-monooxygenase: DBH (104413882).
(4) L-Noradrenaline => L-Adrenaline. Reaction R02533. No gene is listed for this step.

[Further reactions]
3,4-Dihydroxyphenylacetaldehyde => 3,4-Dihydroxyphenylacetate. 3,4-Dihydroxyphenylacetaldehyde + NAD+ + H2O <=> 3,4-Dihydroxyphenylacetate + NADH + H+ (R03300, EC 1.2.1.5). Catalysed by aldehyde dehydrogenase (NAD(P)+): 104404535.
3,4-Dihydroxyphenylacetate => Homovanillate. S-Adenosyl-L-methionine + 3,4-Dihydroxyphenylacetate <=> S-Adenosyl-L-homocysteine + Homovanillate (R03304, EC 2.1.1.6). Catalysed by catechol O-methyltransferase: COMT (104406865).
3,4-Dihydroxyphenylacetaldehyde => 3,4-Dihydroxyphenylacetate. 3,4-Dihydroxyphenylacetaldehyde + NADP+ + H2O <=> 3,4-Dihydroxyphenylacetate + NADPH + H+ (R03302, EC 1.2.1.5). Catalysed by aldehyde dehydrogenase (NAD(P)+): 104404535.
L-Dopachrome <=> 5,6-Dihydroxyindole-2-carboxylate (R03673, EC 5.3.3.12). Catalysed by dopachrome tautomerase: DCT (104410153).
5,6-Dihydroxyindole-2-carboxylate => 5,6-Indolequinone-2-carboxylic acid. 2 5,6-Dihydroxyindole-2-carboxylate + Oxygen <=> 2 5,6-Indolequinone-2-carboxylic acid + 2 H2O (R08965, EC 1.14.18.-). Catalysed by tyrosinase-related protein 1: TYRP1 (104412021).
5,6-Dihydroxyindole => Indole-5,6-quinone. 2 5,6-Dihydroxyindole + Oxygen <=> 2 Indole-5,6-quinone + 2 H2O (R04884, EC 1.14.18.1). Catalysed by tyrosinase: TYR.
L-Tyrosine => Tyramine. L-Tyrosine <=> Tyramine + CO2 (R00736, EC 4.1.1.28). Catalysed by aromatic-L-amino-acid/L-tryptophan decarboxylase: DDC.
Tyramine => 4-Hydroxyphenylacetaldehyde. Tyramine + H2O + Oxygen <=> 4-Hydroxyphenylacetaldehyde + Ammonia + Hydrogen peroxide (R02382, EC 1.4.3.21, 1.4.3.4). Catalysed by monoamine oxidase: 104409996, 104410004; primary-amine oxidase: 104413592.
4-Hydroxyphenylacetaldehyde <=> 4-Hydroxyphenylacetate. 4-Hydroxyphenylacetaldehyde + NAD+ + H2O <=> 4-Hydroxyphenylacetate + NADH + H+ (R02695, EC 1.2.1.5). Catalysed by aldehyde dehydrogenase (NAD(P)+): 104404535.
3-Fumarylpyruvate => Pyruvate + Fumarate. 3-Fumarylpyruvate + H2O <=> Fumarate + Pyruvate (R01085, EC 3.7.1.5). Catalysed by acylpyruvate hydrolase: FAHD1 (104405531).
Gentisate aldehyde => 2,5-Dihydroxybenzoate. 2,5-Dihydroxybenzoate + Hydrogen peroxide <=> Gentisate aldehyde + Oxygen + H2O (R02657, EC 1.2.3.1). Catalysed by aldehyde oxidase: 104399881.
4-Hydroxyphenylacetaldehyde <=> 4-Hydroxyphenylacetate. 4-Hydroxyphenylacetaldehyde + NADP+ + H2O <=> 4-Hydroxyphenylacetate + NADPH + H+ (R02697, EC 1.2.1.5). Catalysed by aldehyde dehydrogenase (NAD(P)+): 104404535.
L-Tyrosine => Dopaquinone. 3,4-Dihydroxy-L-phenylalanine + L-Tyrosine + Oxygen <=> Dopaquinone + 3,4-Dihydroxy-L-phenylalanine + H2O (R02078, EC 1.14.18.1). Catalysed by tyrosinase: TYR.
3-(4-Hydroxyphenyl)pyruvate <=> 2-Hydroxy-3-(4-hydroxyphenyl)propenoate (R03342, EC 5.3.2.1). Catalysed by phenylpyruvate tautomerase: MIF (104406571).
Dopamine => 3,4-Dihydroxyphenylacetaldehyde. Dopamine + H2O + Oxygen <=> 3,4-Dihydroxyphenylacetaldehyde + Ammonia + Hydrogen peroxide (R04300, EC 1.4.3.21, 1.4.3.4). Catalysed by monoamine oxidase: 104409996, 104410004; primary-amine oxidase: 104413592.
Dopamine => 3-Methoxytyramine. S-Adenosyl-L-methionine + Dopamine <=> S-Adenosyl-L-homocysteine + 3-Methoxytyramine (R04301, EC 2.1.1.6). Catalysed by catechol O-methyltransferase: COMT.
3-Methoxytyramine => 3-Methoxy-4-hydroxyphenylacetaldehyde. 3-Methoxytyramine + H2O + Oxygen <=> 3-Methoxy-4-hydroxyphenylacetaldehyde + Hydrogen peroxide + Ammonia (R04890, EC 1.4.3.4). Catalysed by monoamine oxidase: 104409996, 104410004.
3-Methoxy-4-hydroxyphenylacetaldehyde => Homovanillate. 3-Methoxy-4-hydroxyphenylacetaldehyde + NAD+ + H2O <=> Homovanillate + NADH + H+ (R04888, EC 1.2.1.5). Catalysed by aldehyde dehydrogenase (NAD(P)+): 104404535.
3-Methoxy-4-hydroxyphenylacetaldehyde => Homovanillate. 3-Methoxy-4-hydroxyphenylacetaldehyde + NADP+ + H2O <=> Homovanillate + NADPH + H+ (R04889, EC 1.2.1.5). Catalysed by aldehyde dehydrogenase (NAD(P)+): 104404535.
L-Noradrenaline => 3,4-Dihydroxymandelaldehyde. L-Noradrenaline + H2O + Oxygen <=> 3,4-Dihydroxymandelaldehyde + Ammonia + Hydrogen peroxide (R02532, EC 1.4.3.4). Catalysed by monoamine oxidase: 104409996, 104410004.
3,4-Dihydroxymandelaldehyde <=> 3,4-Dihydroxymandelate. 3,4-Dihydroxymandelaldehyde + NAD+ + H2O <=> 3,4-Dihydroxymandelate + NADH + H+ (R04882, EC 1.2.1.5). Catalysed by aldehyde dehydrogenase (NAD(P)+): 104404535.
3,4-Dihydroxymandelate <=> 3-Methoxy-4-hydroxymandelate. S-Adenosyl-L-methionine + 3,4-Dihydroxymandelate <=> S-Adenosyl-L-homocysteine + 3-Methoxy-4-hydroxymandelate (R04887, EC 2.1.1.6). Catalysed by catechol O-methyltransferase: COMT.
3,4-Dihydroxymandelaldehyde <=> 3,4-Dihydroxymandelate. 3,4-Dihydroxymandelaldehyde + NADP+ + H2O <=> 3,4-Dihydroxymandelate + NADPH + H+ (R04883, EC 1.2.1.5). Catalysed by aldehyde dehydrogenase (NAD(P)+): 104404535.
L-Noradrenaline => L-Normetanephrine. S-Adenosyl-L-methionine + L-Noradrenaline <=> S-Adenosyl-L-homocysteine + L-Normetanephrine (R02534, EC 2.1.1.6). Catalysed by catechol O-methyltransferase: COMT.
L-Normetanephrine => 3-Methoxy-4-hydroxyphenylglycolaldehyde. L-Normetanephrine + H2O + Oxygen <=> 3-Methoxy-4-hydroxyphenylglycolaldehyde + Ammonia + Hydrogen peroxide (R04893, EC 1.4.3.4). Catalysed by monoamine oxidase: 104409996, 104410004.
3-Methoxy-4-hydroxyphenylglycolaldehyde => 3-Methoxy-4-hydroxymandelate. 3-Methoxy-4-hydroxyphenylglycolaldehyde + NAD+ + H2O <=> 3-Methoxy-4-hydroxymandelate + NADH + H+ (R04891, EC 1.2.1.5). Catalysed by aldehyde dehydrogenase (NAD(P)+): 104404535.
3-Methoxy-4-hydroxyphenylglycolaldehyde => 3-Methoxy-4-hydroxymandelate. 3-Methoxy-4-hydroxyphenylglycolaldehyde + NADP+ + H2O <=> 3-Methoxy-4-hydroxymandelate + NADPH + H+ (R04892, EC 1.2.1.5). Catalysed by aldehyde dehydrogenase (NAD(P)+): 104404535.
L-Adrenaline => 3,4-Dihydroxymandelaldehyde. L-Adrenaline + H2O + Oxygen <=> 3,4-Dihydroxymandelaldehyde + Methylamine + Hydrogen peroxide (R02919, EC 1.4.3.4). Catalysed by monoamine oxidase: 104409996, 104410004.
L-Adrenaline => L-Metanephrine. S-Adenosyl-L-methionine + L-Adrenaline <=> S-Adenosyl-L-homocysteine + L-Metanephrine (R02920, EC 2.1.1.6). Catalysed by catechol O-methyltransferase: COMT.
L-Metanephrine => 3-Methoxy-4-hydroxyphenylglycolaldehyde. L-Metanephrine + H2O + Oxygen <=> 3-Methoxy-4-hydroxyphenylglycolaldehyde + Hydrogen peroxide + Methylamine (R04894, EC 1.4.3.4). Catalysed by monoamine oxidase: 104409996, 104410004.
3,4-Dihydroxyphenylethyleneglycol <=> 3,4-Dihydroxymandelaldehyde. 3,4-Dihydroxyphenylethyleneglycol + NAD+ <=> 3,4-Dihydroxymandelaldehyde + NADH + H+ (R04880, EC 1.1.1.1). Catalysed by alcohol dehydrogenase 1/7: 104400032.
3,4-Dihydroxyphenylethyleneglycol => 3-Methoxy-4-hydroxyphenylethyleneglycol. S-Adenosyl-L-methionine + 3,4-Dihydroxyphenylethyleneglycol <=> S-Adenosyl-L-homocysteine + 3-Methoxy-4-hydroxyphenylethyleneglycol (R04881, EC 2.1.1.6). Catalysed by catechol O-methyltransferase: COMT.

[Modules complete in this genome]
Tyrosine degradation, tyrosine => homogentisate (M00044)
